Pathway: Tyrosine metabolism - Francisella salina
KEGG pathway frt00350
Organism: Francisella salina (Prokaryotes > Bacteria > other Gammaproteobacteria > Francisella)
The steps and any description are KEGG's general ones. This genome's genes are matched to them by orthology.
Class: Metabolism > Amino acid metabolism

[Reactions]
  L-Tyrosine <=> 3-(4-Hydroxyphenyl)pyruvate. L-Tyrosine + 2-Oxoglutarate <=> 3-(4-Hydroxyphenyl)pyruvate + L-Glutamate (R00734, EC 2.6.1.1, 2.6.1.9). Catalysed by aspartate aminotransferase: F7308_0424, F7308_1226, F7308_1871; histidinol-phosphate aminotransferase: F7308_1179.
  Succinate semialdehyde => Succinate. Succinate semialdehyde + NAD+ + H2O <=> Succinate + NADH + H+ (R00713, EC 1.2.1.16). Catalysed by succinate-semialdehyde dehydrogenase / glutarate-semialdehyde dehydrogenase: F7308_0117.
  Succinate semialdehyde => Succinate. Succinate semialdehyde + NADP+ + H2O <=> Succinate + NADPH + H+ (R00714, EC 1.2.1.16, 1.2.1.79). Catalysed by succinate-semialdehyde dehydrogenase / glutarate-semialdehyde dehydrogenase: F7308_0117.
  3,4-Dihydroxyphenylethyleneglycol <=> 3,4-Dihydroxymandelaldehyde. 3,4-Dihydroxyphenylethyleneglycol + NAD+ <=> 3,4-Dihydroxymandelaldehyde + NADH + H+ (R04880, EC 1.1.1.1). Catalysed by S-(hydroxymethyl)glutathione dehydrogenase / alcohol dehydrogenase: F7308_0423.
